Lipid metabolism > fatty acid biosynthesis > mitochondrial fatty acid synthase (mtFAS) system > malonyl-CoA:ACP transacylase (MCAT)
Lactuca sativa, MapMan bin assignment (PLAZA 5.0)

Identifier: 5.1.5.4
Parent bin: Lipid metabolism > fatty acid biosynthesis > mitochondrial fatty acid synthase (mtFAS) system

Genes assigned to this bin (1):
- Lsat_1_v5_gn_5_174621
